Organism: Solanum tuberosum
Source: MapMan bin assignment (PLAZA 5.0)

Genes assigned to this bin (14):
LOC102597419, PGSC0003DMG400002965, PGSC0003DMG400008696, PGSC0003DMG400015525, PGSC0003DMG400015545, PGSC0003DMG400023522, PGSC0003DMG400023523, PGSC0003DMG400027736, PGSC0003DMG400028071, PGSC0003DMG400030399, PGSC0003DMG400030400, PGSC0003DMG400030401, PGSC0003DMG400030402, PGSC0003DMG400046579

MapMan bin: Chromatin organisation > chromatin structure > DNA wrapping > histone (H4)
Identifier: 12.1.1.4
Parent bin: Chromatin organisation > chromatin structure > DNA wrapping
